One subsystem of Gut microbiome atlas model msp_1210, a genome-scale metabolic model of unclassified Clostridiales 1 (metagenomic species pangenome msp_1210): 13 reactions.
The model file names no subsystems; reactions are grouped by the subsystem or pathway that their identifiers have in BiGG, VMH, KEGG or MetaCyc, so a group may be only a fragment of its pathway.

1. Acetyl-CoA:carbon-dioxide ligase (ADP-forming), EC 6.4.1.2
   ATP + Acetyl-CoA + H2CO3 <-> ADP + Phosphate + H+ + Malonyl-CoA  (cytosol)

2. Palmitate:CoA ligase (AMP-forming), EC 6.2.1.3
   ATP + CoA + H+ + Palmitate -> PPi + AMP + Palmitoyl-CoA  (cytosol)

3. (3R)-3-Hydroxypalmitoyl-[acyl-carrier-protein]:NADP+ oxidoreductase, EC 1.1.1.100, 2.3.1.85, 2.3.1.86
   NADPH + H+ + 3-oxohexadecanoyl-acp -> NADP + R-3-hydroxypalmitoyl-acyl-carrierprotein-  (cytosol)

4. (3R)-3-Hydroxyhexanoyl-[acyl-carrier-protein]:NADP+ oxidoreductase, EC 1.1.1.100, 2.3.1.85, 2.3.1.86
   NADPH + H+ + 3-Oxohexanoyl-[acp] -> NADP + D-3-Hydroxyhexanoyl-[acp]  (cytosol)

5. (3R)-3-Hydroxydecanoyl-[acyl-carrier-protein]:NADP+ oxidoreductase, EC 1.1.1.100, 2.3.1.85, 2.3.1.86
   NADPH + H+ + 3-oxodecanoyl-acp -> NADP + (R)-3-Hydroxydecanoyl-[acyl-carrier protein]  (cytosol)

6. (3R)-3-Hydroxybutanoyl-[acyl-carrier protein]:NADP+ oxidoreductase, EC 1.1.1.100, 2.3.1.85, 2.3.1.86
   NADP + (R)-3-Hydroxybutanoyl-[acyl-carrier protein] <-> NADPH + H+ + Acetoacetyl-ACP  (cytosol)

7. (3R)-3-Hydroxydodecanoyl-[acyl-carrier-protein]:NADP+ oxidoreductase, EC 1.1.1.100, 2.3.1.85, 2.3.1.86
   NADPH + H+ + 3-oxododecanoyl-acp -> NADP + D-3-Hydroxydodecanoyl-[acp]  (cytosol)

8. (3R)-3-Hydroxyoctanoyl-[acyl-carrier-protein]:NADP+ oxidoreductase, EC 1.1.1.100, 2.3.1.85, 2.3.1.86
   NADPH + H+ + 3-oxooctanoyl-acp -> NADP + (R)-3-Hydroxyoctanoyl-[acyl-carrier protein]  (cytosol)

9. (3R)-3-Hydroxytetradecanoyl-[acyl-carrier-protein]:NADP+, EC 1.1.1.100, 2.3.1.85, 2.3.1.86
   NADPH + H+ + 3-oxotetradecanoyl-acp -> NADP + HMA  (cytosol)

10. Dodecanoyl-[acyl-carrier-protein] hydrolase, EC 3.1.2.21, 3.1.2.14
   H2O + Dodecanoyl-ACP -> H+ + ddca + ACP  (cytosol)

11. 3oxoacyl-acp reductase (c18:0), EC 1.1.1.100
   NADPH + H+ + 3-Oxostearoyl-[acp] -> NADP + 3-Hydroxystearoyl-[acp]  (cytosol)

12. fatty-acyl-ACP hydrolase, EC 3.1.2.14, 3.1.2.-
   H2O + Decanoyl-ACP -> H+ + Decanoate + ACP  (cytosol)

13. fatty-acyl-ACP hydrolase, EC 3.1.2.14, 3.1.2.-
   H2O + Octanoyl-ACP -> H+ + octanoate + ACP  (cytosol)

Subsystem: Fatty acid biosynthesis